L-proline biosynthesis in Lysobacter soli

Class: Amino-acid biosynthesis. Proteins placed by automatic annotation (unreviewed entries).

Sub-pathway: L-glutamate 5-semialdehyde from L-glutamate
Step 1 of 2: glutamate 5-kinase (EC 2.7.2.11). Genes: proB (DX912_17090, A0A3D8V8D2)
  L-glutamate + ATP = L-glutamyl 5-phosphate + ADP [RHEA:14877]
Step 2 of 2: glutamate-5-semialdehyde dehydrogenase (EC 1.2.1.41). Genes: proA (DX912_17095, A0A3D8V845)
  L-glutamate 5-semialdehyde + phosphate + NADP(+) = L-glutamyl 5-phosphate + NADPH + H(+) [RHEA:19541]

Sub-pathway: L-proline from L-glutamate 5-semialdehyde
Step 1 of 1: pyrroline-5-carboxylate reductase (EC 1.5.1.2). Genes: proC (DX912_11085, A0A3D8VEB6)
  L-proline + NADP(+) = (S)-1-pyrroline-5-carboxylate + NADPH + 2 H(+) [RHEA:14109]
  L-proline + NAD(+) = (S)-1-pyrroline-5-carboxylate + NADH + 2 H(+) [RHEA:14105]
